Organism: Mus musculus (translated from human by orthology)
Evidence: text mining, prediction, high-throughput screens or automatic expansion of pathway diagrams; not curated as such by hand

Text-mined or predicted regulation:
Transcription factors without a cited paper, each regulates transcription of [this gene product]: Cebpa, Ctcf, E2f1, Egr1, Ets1, Foxa1, Gata2, Sox2, Stat1, Tfap2c [PAZAR, DoRothEA confidence D]; Irf2 [ReMap, DoRothEA confidence D]

Target: Dennd4c
Identifier: A6H8H2
Protein name: DENN domain-containing protein 4C